A KEGG organism pathway
Organism: Chryseobacterium taihuense (Prokaryotes > Bacteria > Bacteroidota > Chryseobacterium)
Derived from the reference map by orthology, which does not show that the pathway is active here.
Only part of this genome's gene assignments is listed here.

Reactions
* L-Tyrosine => L-Tyrosyl-tRNA(Tyr). ATP + L-Tyrosine + tRNA(Tyr) <=> AMP + Diphosphate + L-Tyrosyl-tRNA(Tyr) (R02918, EC 6.1.1.1). Catalysed by tyrosyl-tRNA synthetase: tyrS (NCTC12078_01357).
* L-Alanine => L-Alanyl-tRNA. ATP + L-Alanine + tRNA(Ala) <=> AMP + Diphosphate + L-Alanyl-tRNA (R03038, EC 6.1.1.7). Catalysed by alanyl-tRNA synthetase: alaS (NCTC12078_01222).
* L-Arginine => L-Arginyl-tRNA(Arg). ATP + L-Arginine + tRNA(Arg) <=> AMP + Diphosphate + L-Arginyl-tRNA(Arg) (R03646, EC 6.1.1.19). Catalysed by arginyl-tRNA synthetase: argS (NCTC12078_01854).
* L-Asparagine => L-Asparaginyl-tRNA(Asn). ATP + L-Asparagine + tRNA(Asn) <=> AMP + Diphosphate + L-Asparaginyl-tRNA(Asn) (R03648, EC 6.1.1.22). Catalysed by asparaginyl-tRNA synthetase: asnS (NCTC12078_02959).
* L-Cysteine => L-Cysteinyl-tRNA(Cys). ATP + L-Cysteine + tRNA(Cys) <=> AMP + Diphosphate + L-Cysteinyl-tRNA(Cys) (R03650, EC 6.1.1.16). Catalysed by cysteinyl-tRNA synthetase: cysS (NCTC12078_01609).
* L-Glutamate => L-Glutamyl-tRNA(Gln). ATP + L-Glutamate + tRNA(Gln) <=> AMP + Diphosphate + L-Glutamyl-tRNA(Gln) (R03651, EC 6.1.1.24). Catalysed by nondiscriminating glutamyl-tRNA synthetase: gltX (NCTC12078_02768).
* L-Glutamine => Glutaminyl-tRNA. ATP + L-Glutamine + tRNA(Gln) <=> AMP + Diphosphate + Glutaminyl-tRNA (R03652, EC 6.1.1.18). Catalysed by glutaminyl-tRNA synthetase: glnS (NCTC12078_03451).
* Glycine => Glycyl-tRNA(Gly). ATP + Glycine + tRNA(Gly) <=> AMP + Diphosphate + Glycyl-tRNA(Gly) (R03654, EC 6.1.1.14). Catalysed by glycyl-tRNA synthetase: glyQS (NCTC12078_02482).
* L-Histidine => L-Histidyl-tRNA(His). ATP + L-Histidine + tRNA(His) <=> AMP + Diphosphate + L-Histidyl-tRNA(His) (R03655, EC 6.1.1.21). Catalysed by histidyl-tRNA synthetase: hisS (NCTC12078_00284).
* L-Isoleucine => L-Isoleucyl-tRNA(Ile). ATP + L-Isoleucine + tRNA(Ile) <=> AMP + Diphosphate + L-Isoleucyl-tRNA(Ile) (R03656, EC 6.1.1.5). Catalysed by isoleucyl-tRNA synthetase: ileS (NCTC12078_01933).
* L-Leucine => L-Leucyl-tRNA. ATP + L-Leucine + tRNA(Leu) <=> AMP + Diphosphate + L-Leucyl-tRNA (R03657, EC 6.1.1.4). Catalysed by leucyl-tRNA synthetase: leuS (NCTC12078_02816).
* L-Lysine => L-Lysyl-tRNA. ATP + L-Lysine + tRNA(Lys) <=> AMP + Diphosphate + L-Lysyl-tRNA (R03658, EC 6.1.1.6). Catalysed by lysyl-tRNA synthetase, class II: lysS (NCTC12078_00928).
* L-Methionine => L-Methionyl-tRNA. ATP + L-Methionine + tRNA(Met) <=> AMP + Diphosphate + L-Methionyl-tRNA (R03659, EC 6.1.1.10). Catalysed by methionyl-tRNA synthetase: metG (NCTC12078_00497).
* L-Methionyl-tRNA + 10-Formyltetrahydrofolate <=> Tetrahydrofolate + N-Formylmethionyl-tRNA (R03940, EC 2.1.2.9). Catalysed by methionyl-tRNA formyltransferase: fmt_1 (NCTC12078_00635), fmt_2 (NCTC12078_03223).
* L-Phenylalanine => L-Phenylalanyl-tRNA(Phe). ATP + L-Phenylalanine + tRNA(Phe) <=> AMP + Diphosphate + L-Phenylalanyl-tRNA(Phe) (R03660, EC 6.1.1.20). Catalysed by phenylalanyl-tRNA synthetase alpha chain: pheS (NCTC12078_03102); phenylalanyl-tRNA synthetase beta chain: pheT (NCTC12078_00046).
* L-Proline => L-Prolyl-tRNA(Pro). ATP + L-Proline + tRNA(Pro) <=> AMP + Diphosphate + L-Prolyl-tRNA(Pro) (R03661, EC 6.1.1.15). Catalysed by prolyl-tRNA synthetase: proS (NCTC12078_01015).
* L-Serine => L-Seryl-tRNA(Ser). ATP + L-Serine + tRNA(Ser) <=> AMP + Diphosphate + L-Seryl-tRNA(Ser) (R03662, EC 6.1.1.11). Catalysed by seryl-tRNA synthetase: serS (NCTC12078_02596).
* L-Threonine => L-Threonyl-tRNA(Thr). ATP + L-Threonine + tRNA(Thr) <=> AMP + Diphosphate + L-Threonyl-tRNA(Thr) (R03663, EC 6.1.1.3). Catalysed by threonyl-tRNA synthetase: thrS (NCTC12078_00706).
* L-Tryptophan => L-Tryptophanyl-tRNA(Trp). ATP + L-Tryptophan + tRNA(Trp) <=> AMP + Diphosphate + L-Tryptophanyl-tRNA(Trp) (R03664, EC 6.1.1.2). Catalysed by tryptophanyl-tRNA synthetase: trpS (NCTC12078_01923).
* L-Valine => L-Valyl-tRNA(Val). ATP + L-Valine + tRNA(Val) <=> AMP + Diphosphate + L-Valyl-tRNA(Val) (R03665, EC 6.1.1.9). Catalysed by valyl-tRNA synthetase: valS (NCTC12078_03409).
* L-Aspartate => L-Aspartyl-tRNA(Asp). tRNA(Asp) + L-Aspartate + ATP <=> L-Aspartyl-tRNA(Asp) + Diphosphate + AMP (R05577, EC 6.1.1.12). Catalysed by aspartyl-tRNA synthetase: aspS (NCTC12078_02837).
* L-Glutamate => L-Glutamyl-tRNA(Glu). tRNA(Glu) + L-Glutamate + ATP <=> L-Glutamyl-tRNA(Glu) + Diphosphate + AMP (R05578, EC 6.1.1.17, 6.1.1.24). Catalysed by glutamyl-tRNA synthetase: gltX.
* L-Serine => L-Seryl-tRNA(Sec). ATP + L-Serine + tRNA(Sec) <=> AMP + Diphosphate + L-Seryl-tRNA(Sec) (R08218, EC 6.1.1.11). Catalysed by seryl-tRNA synthetase: serS.

Other genes on the map
* NCTC12078_02889: tRNA-Trp [K14235]

Name of this pathway: Aminoacyl-tRNA biosynthesis - Chryseobacterium taihuense
KEGG pathway ctai00970
Class: Genetic Information Processing > Translation
